# Pyrimidine metabolism - Sphingomonas paucimobilis
KEGG pathway spau00240
Organism: Sphingomonas paucimobilis (Prokaryotes > Bacteria > Alphaproteobacteria > Sphingomonas)
The steps and any description are KEGG's general ones. This genome's genes are matched to them by orthology.
Class: Metabolism > Nucleotide metabolism

## Pyrimidine deoxyribonucleotide biosynthesis, UDP => dTTP (module M00938, complete in this genome)
1) UDP => dUDP. dUDP + Thioredoxin disulfide + H2O <=> Thioredoxin + UDP (R02018, EC 1.17.4.1). Catalysed by ribonucleoside-diphosphate reductase alpha chain: DRN02_010220; ribonucleoside-diphosphate reductase beta chain: DRN02_010240.
2) dUDP <=> dUTP. ATP + dUDP <=> ADP + dUTP (R02331, EC 2.7.4.6). Catalysed by nucleoside-diphosphate kinase: DRN02_003545.
3) dUTP => dUMP. dUTP + H2O <=> dUMP + Diphosphate (R02100, EC 3.6.1.23). Catalysed by dUTP diphosphatase: DRN02_018715.
4) dUMP => dTMP. dUMP + 5,10-Methylenetetrahydrofolate <=> Dihydrofolate + dTMP (R02101, EC 2.1.1.45). Catalysed by thymidylate synthase: DRN02_010445.
5) dTMP => dTDP. ATP + dTMP <=> ADP + dTDP (R02094, EC 2.7.4.9). Catalysed by dTMP kinase: DRN02_015960.
6) dTDP <=> dTTP. ATP + dTDP <=> ADP + dTTP (R02093, EC 2.7.4.6). Catalysed by nucleoside-diphosphate kinase: DRN02_003545.

## Pyrimidine ribonucleotide biosynthesis, UMP => UDP/UTP,CDP/CTP (module M00052, complete in this genome)
1) UMP <=> UDP. ATP + UMP <=> ADP + UDP (R00158, EC 2.7.4.22). Catalysed by uridylate kinase: DRN02_004870.
2) UDP <=> UTP. ATP + UDP <=> ADP + UTP (R00156, EC 2.7.4.6). Catalysed by nucleoside-diphosphate kinase: DRN02_003545.
3) UTP => CTP. ATP + UTP + Ammonia <=> ADP + Orthophosphate + CTP (R00571, EC 6.3.4.2). Catalysed by CTP synthase: DRN02_001910. Alternatively: ATP + UTP + L-Glutamine + H2O <=> ADP + Orthophosphate + CTP + L-Glutamate (R00573, EC 6.3.4.2). Catalysed by CTP synthase: DRN02_001910.
4) CTP <=> CDP. ATP + CDP <=> ADP + CTP (R00570, EC 2.7.4.6). Catalysed by nucleoside-diphosphate kinase: DRN02_003545.

## Deoxyribonucleotide biosynthesis, ADP/GDP/CDP/UDP => dATP/dGTP/dCTP/dUTP (module M00053, complete in this genome)
1) ADP => dADP. dADP + Thioredoxin disulfide + H2O <=> Thioredoxin + ADP (R02017, EC 1.17.4.1). Catalysed by ribonucleoside-diphosphate reductase alpha chain: DRN02_010220; ribonucleoside-diphosphate reductase beta chain: DRN02_010240.
2) dADP => dATP. ATP + dADP <=> ADP + dATP (R01137, EC 2.7.4.6). Catalysed by nucleoside-diphosphate kinase: DRN02_003545.
3) New starting compound: GDP => dGDP. dGDP + Thioredoxin disulfide + H2O <=> GDP + Thioredoxin (R02019, EC 1.17.4.1). Catalysed by ribonucleoside-diphosphate reductase alpha chain: DRN02_010220; ribonucleoside-diphosphate reductase beta chain: DRN02_010240.
4) dGDP => dGTP. ATP + dGDP <=> ADP + dGTP (R01857, EC 2.7.4.6). Catalysed by nucleoside-diphosphate kinase: DRN02_003545.
5) New starting compound: CDP => dCDP. dCDP + Thioredoxin disulfide + H2O <=> Thioredoxin + CDP (R02024, EC 1.17.4.1). Catalysed by ribonucleoside-diphosphate reductase alpha chain: DRN02_010220; ribonucleoside-diphosphate reductase beta chain: DRN02_010240.
6) dCDP <=> dCTP. ATP + dCDP <=> ADP + dCTP (R02326, EC 2.7.4.6). Catalysed by nucleoside-diphosphate kinase: DRN02_003545.
7) New starting compound: UDP => dUDP. Reaction R02018 (DRN02_010220, DRN02_010240), as in step 1 of module M00938.
8) dUDP <=> dUTP. Reaction R02331 (DRN02_003545), as in step 2 of module M00938.

## De novo pyrimidine biosynthesis, glutamine (+ PRPP) => UMP (module M00051, partly present)
1) L-Glutamine => Carbamoyl phosphate. 2 ATP + L-Glutamine + HCO3- + H2O <=> 2 ADP + Orthophosphate + L-Glutamate + Carbamoyl phosphate (R00575, EC 6.3.5.5). Catalysed by carbamoyl-phosphate synthase large subunit: carB (DRN02_006310); carbamoyl-phosphate synthase small subunit: carA (DRN02_006320).
2) Carbamoyl phosphate => N-Carbamoyl-L-aspartate. Carbamoyl phosphate + L-Aspartate <=> Orthophosphate + N-Carbamoyl-L-aspartate (R01397, EC 2.1.3.2). Catalysed by aspartate carbamoyltransferase catalytic subunit: DRN02_017685.
3) N-Carbamoyl-L-aspartate <=> (S)-Dihydroorotate. (S)-Dihydroorotate + H2O <=> N-Carbamoyl-L-aspartate (R01993, EC 3.5.2.3). Catalysed by dihydroorotase: DRN02_011105, DRN02_017680.
4) (S)-Dihydroorotate <=> Orotate. (S)-Dihydroorotate + Quinone <=> Orotate + Hydroquinone (R01868, EC 1.3.5.2). Catalysed by dihydroorotate dehydrogenase: DRN02_010190.
5) Orotate + 5-Phospho-alpha-D-ribose 1-diphosphate <=> Orotidine 5'-phosphate. Orotidine 5'-phosphate + Diphosphate <=> Orotate + 5-Phospho-alpha-D-ribose 1-diphosphate (R01870, EC 2.4.2.10). Catalysed by orotate phosphoribosyltransferase: DRN02_013870.
6) Orotidine 5'-phosphate => UMP. Orotidine 5'-phosphate <=> UMP + CO2 (R00965, EC 4.1.1.23). Catalysed by orotidine-5'-phosphate decarboxylase: DRN02_003280.

## Further reactions
* 3-Oxopropanoate => 3-Hydroxypropanoate. 3-Hydroxypropanoate + NADP+ <=> 3-Oxopropanoate + NADPH + H+ (R09289, EC 1.1.1.-). Catalysed by 3-hydroxypropanoate dehydrogenase: DRN02_016480; 3-hydroxy acid dehydrogenase / malonic semialdehyde reductase: DRN02_018560.
* UMP => Uridine. UMP + H2O <=> Uridine + Orthophosphate (R00963, EC 3.1.3.5). Catalysed by 5'/3'-nucleotidase: surE (DRN02_001655).
* dUMP => dUDP. ATP + dUMP <=> ADP + dUDP (R02098, EC 2.7.4.9). Catalysed by dTMP kinase: DRN02_015960.
* dUMP => Deoxyuridine. dUMP + H2O <=> Deoxyuridine + Orthophosphate (R02102, EC 3.1.3.5). Catalysed by 5'/3'-nucleotidase: surE.
* Deoxyuridine => dUMP. ATP + Deoxyuridine <=> ADP + dUMP (R02099, EC 2.7.1.21). Catalysed by thymidine kinase: DRN02_012270.
* dTMP => Thymidine. dTMP + H2O <=> Thymidine + Orthophosphate (R01569, EC 3.1.3.5). Catalysed by 5'/3'-nucleotidase: surE.
* Thymidine => dTMP. ATP + Thymidine <=> ADP + dTMP (R01567, EC 2.7.1.21). Catalysed by thymidine kinase: DRN02_012270.
* dTTP => dTMP. dTTP + H2O <=> dTMP + Diphosphate (R11323, EC 3.6.1.9, 3.6.1.-). Catalysed by nucleoside triphosphate diphosphatase: DRN02_003415; nucleoside triphosphate pyrophosphatase: maf (DRN02_011595), DRN02_013535.
* UTP => UMP. UTP + H2O <=> UMP + Diphosphate (R00662, EC 3.6.1.9, 3.6.1.-). Catalysed by nucleoside triphosphate diphosphatase: DRN02_003415; nucleoside triphosphate pyrophosphatase: maf, DRN02_013535.
* CTP => CMP. CTP + H2O <=> CMP + Diphosphate (R00515, EC 3.6.1.9, 3.6.1.-). Catalysed by nucleoside triphosphate diphosphatase: DRN02_003415; nucleoside triphosphate pyrophosphatase: maf, DRN02_013535.
* CMP => Cytidine. CMP + H2O <=> Cytidine + Orthophosphate (R00511, EC 3.1.3.5). Catalysed by 5'/3'-nucleotidase: surE.
* CMP <=> CDP. ATP + CMP <=> ADP + CDP (R00512, EC 2.7.4.25). Catalysed by CMP/dCMP kinase: DRN02_001265.
* dCMP => Deoxycytidine. dCMP + H2O <=> Deoxycytidine + Orthophosphate (R01664, EC 3.1.3.5). Catalysed by 5'/3'-nucleotidase: surE.
* dCMP <=> dCDP. ATP + dCMP <=> ADP + dCDP (R01665, EC 2.7.4.25). Catalysed by CMP/dCMP kinase: DRN02_001265.
* 2'-Deoxy-5-hydroxymethylcytidine-5'-diphosphate => 2'-Deoxy-5-hydroxymethylcytidine-5'-triphosphate. 2'-Deoxy-5-hydroxymethylcytidine-5'-diphosphate + ATP <=> 2'-Deoxy-5-hydroxymethylcytidine-5'-triphosphate + ADP (R00139, EC 2.7.4.6). Catalysed by nucleoside-diphosphate kinase: DRN02_003545.
* Deoxycytidine => Deoxyuridine. Deoxycytidine + H2O <=> Deoxyuridine + Ammonia (R02485, EC 3.5.4.5). Catalysed by cytidine deaminase: DRN02_017285.
* dCTP => dUTP. dCTP + H2O <=> dUTP + Ammonia (R02325, EC 3.5.4.13). Catalysed by dCTP deaminase: DRN02_017275.
* Cytidine => Uridine. Cytidine + H2O <=> Uridine + Ammonia (R01878, EC 3.5.4.5). Catalysed by cytidine deaminase: DRN02_017285.
* 3'-UMP => Uridine. 3'-UMP + H2O <=> Uridine + Orthophosphate (R01877, EC 3.1.3.6). Catalysed by 5'/3'-nucleotidase: surE.
* 3'-CMP => Cytidine. 3'-CMP + H2O <=> Cytidine + Orthophosphate (R02370, EC 3.1.3.6). Catalysed by 5'/3'-nucleotidase: surE.

## Compounds on the reference map, across all species
UDP; DNA; RNA; CMP; CTP; L-Glutamine; UTP; Urea; beta-Alanine; UMP; Uracil; CDP; 5-Phospho-alpha-D-ribose 1-diphosphate; Carbamoyl phosphate; Thymine; Thymidine; 3-Oxopropanoate; dCMP; Orotate; Uridine; (S)-Dihydroorotate; dTDP; dTMP; dUMP; Cytosine; Malonate; 5,6-Dihydrouracil; N-Carbamoyl-L-aspartate; dCTP; dTTP; dUTP; Cytidine; Deoxyuridine; 2-Deoxy-D-ribose 1-phosphate; dCDP; Barbiturate; Deoxycytidine; 3',5'-Cyclic CMP; 3-Hydroxypropanoate; Orotidine 5'-phosphate; Pseudouridine 5'-phosphate; (R)-3-Amino-2-methylpropanoate; dUDP; 3'-UMP; Carbamate; Pseudouridine; Methylmalonate; 2',3'-Cyclic CMP; 2',3'-Cyclic UMP; 5-Methylcytosine; 3-Ureidopropionate; 5-Hydroxymethyldeoxycytidylate; 5-Methylbarbiturate; 3'-CMP; P1,P4-Bis(5'-uridyl) tetraphosphate; 2'-Deoxy-5-hydroxymethylcytidine-5'-diphosphate; 2'-Deoxy-5-hydroxymethylcytidine-5'-triphosphate; 3-Oxo-3-ureidopropanoate; (Z)-3-Ureidoacrylate peracid; (Z)-3-Peroxyaminoacrylate; Aminoacrylate; Ureidoacrylate; 3-Oxo-3-ureidoisobutyrate; (R)-5,6-Dihydrothymine; (R)-3-Ureidoisobutyrate; 3',5'-Cyclic UMP

## Modules complete in this genome
* Pyrimidine ribonucleotide biosynthesis, UMP => UDP/UTP,CDP/CTP (M00052)
* Deoxyribonucleotide biosynthesis, ADP/GDP/CDP/UDP => dATP/dGTP/dCTP/dUTP (M00053)
* Pyrimidine deoxyribonucleotide biosynthesis, UDP => dTTP (M00938)

## Related pathways
* Pentose phosphate pathway; Arginine biosynthesis; Alanine, aspartate and glutamate metabolism; Valine, leucine and isoleucine degradation; beta-Alanine metabolism
